AGORA2 Actinomyces sp HPA0247: Folate metabolism
Organism: Actinomyces sp HPA0247
17 reactions and 10 genes.

1. 4-amino-4-deoxychorismate synthase, EC 2.6.1.85
   chorismate + L-glutamine → 4-amino-4-deoxychorismate + L-glutamate  (cytosol)
   Genes: HMPREF1478_RS03750 or HMPREF1478_RS03750 or HMPREF1478_RS03090

2. dihydrofolate synthase, EC 6.3.2.12
   ATP + Dihydropteroate + L-glutamate → ADP + 7,8-Dihydrofolate + H+ + phosphate  (cytosol)
   Genes: HMPREF1478_RS09325 and HMPREF1478_RS09325

3. dihydrofolate reductase, EC 1.5.1.3
   7,8-Dihydrofolate + NADP+ ⇌ Folate + NADPH  (cytosol)
   Genes: HMPREF1478_RS00080

4. Dihydrofolate Reductase, EC 1.5.1.3
   7,8-Dihydrofolate + H+ + NADPH ⇌ NADP+ + 5,6,7,8-Tetrahydrofolate  (cytosol)
   Genes: HMPREF1478_RS00080

5. TetrahydrofolateL-glutamate gamma-ligase (ADP-forming), EC 6.3.2.17
   ATP + L-glutamate + 5,6,7,8-Tetrahydrofolate → ADP + H+ + phosphate + Tetrahydrofolyl-[Glu](2)  (cytosol)
   Genes: HMPREF1478_RS09325 and HMPREF1478_RS09325

6. Folylpolyglutamate Synthetase (10Fthf), EC 6.3.2.17
   10-Formyltetrahydrofolate + ATP + 4 L-glutamate → 10-formyltetrahydrofolate-[Glu](5) + ADP + 3 H2O + H+ + phosphate  (cytosol)
   Genes: HMPREF1478_RS09325 and HMPREF1478_RS09325

7. dihydropteroate synthase, EC 2.5.1.15
   2-Amino-4-hydroxy-6-hydroxymethyl-7,8-dihydropteridine + 4-Aminobenzoate → Dihydropteroate + H2O  (cytosol)
   Genes: HMPREF1478_RS04760

8. 5-Formethyltetrahydrofolate Cyclo-Ligase, EC 6.3.3.2
   5-formyltetrahydrofolate(2-) + ATP → ADP + 5,10-Methenyltetrahydrofolate + phosphate  (cytosol)
   Genes: HMPREF1478_RS01820

9. Methenyltetrahydrofolate Cyclohydrolase, EC 3.5.4.9
   H2O + 5,10-Methenyltetrahydrofolate ⇌ 10-Formyltetrahydrofolate + H+  (cytosol)
   Genes: HMPREF1478_RS00880 and HMPREF1478_RS00880

10. Methylenetetrahydrofolate Dehydrogenase (NADP), EC 1.5.1.5
   5,10-Methylenetetrahydrofolate + NADP+ ⇌ 5,10-Methenyltetrahydrofolate + NADPH  (cytosol)
   Genes: HMPREF1478_RS00880 and HMPREF1478_RS00880

11. 2-amino-4-hydroxy-6-hydroxymethyldihydropteridine diphosphokinase, EC 2.7.6.3
   2-Amino-4-hydroxy-6-hydroxymethyl-7,8-dihydropteridine + ATP → 2-Amino-4-hydroxy-6-hydroxymethyl-7,8-dihydropteridine diphosphate + AMP + H+  (cytosol)
   Genes: HMPREF1478_RS04765

12. dihydropteroate synthase, EC 2.5.1.15
   2-Amino-4-hydroxy-6-hydroxymethyl-7,8-dihydropteridine diphosphate + 4-Aminobenzoate → Dihydropteroate + Diphosphate  (cytosol)
   Genes: HMPREF1478_RS04760

13. methylenetetrahydrofolate reductase NADPH2, EC 1.5.1.20
   5-Methyltetrahydrofolate + NADP+ ⇌ 2 H+ + 5,10-Methylenetetrahydrofolate + NADPH  (cytosol)
   Genes: HMPREF1478_RS05675

14. GTP 7, 8-8, 9-Dihydrolase, EC 3.5.4.16
   GTP + H2O → Formamidopyrimidine nucleoside triphosphate  (cytosol)
   Genes: HMPREF1478_RS04755

15. Formamidopyrimidine Nucleoside Triphosphate 7, 8-8, 9-Dihydrolase, EC 3.5.4.16
   Formamidopyrimidine nucleoside triphosphate + H2O → 2,5-Diaminopyrimidine nucleoside triphosphate + Formate + H+  (cytosol)
   Genes: HMPREF1478_RS04755

16. GTP 7, 8-8, 9-Dihydrolase, EC 3.5.4.16
   2,5-Diaminopyrimidine nucleoside triphosphate → 2,5-Diamino-6-(5-triphosphoryl-3,4-trihydroxy-2-oxopentyl)- amino-4-oxopyrimidine  (cytosol)
   Genes: HMPREF1478_RS04755

17. 2-Amino-4-Hydroxy-6- (Erythro-1, 2, 3-Trihydroxypropyl) Dihydropteridine Triphosphate 7, 8-8, 9-Dihydrolase, EC 3.5.4.16
   7,8-dihydroneopterin 3-triphosphate(4-) + H2O → 2,5-Diamino-6-(5-triphosphoryl-3,4-trihydroxy-2-oxopentyl)- amino-4-oxopyrimidine  (cytosol)
   Genes: HMPREF1478_RS04755

Genes: HMPREF1478_RS03750, HMPREF1478_RS03090, HMPREF1478_RS00080, HMPREF1478_RS09325, HMPREF1478_RS04760, HMPREF1478_RS01820, HMPREF1478_RS04765, HMPREF1478_RS05675, HMPREF1478_RS00880, HMPREF1478_RS04755